Clusters of the STRING functional association network
Organism: Methyloversatilis discipulorum

Mixed, incl. Polyamine biosynthesis, and N-acetyltransferase activity: GCA_000527135_00421, GCA_000527135_00422, GCA_000527135_00423, GCA_000527135_00577, GCA_000527135_00619, GCA_000527135_00720, GCA_000527135_00812, GCA_000527135_00813, GCA_000527135_00814, GCA_000527135_01008, GCA_000527135_01009, GCA_000527135_01287, GCA_000527135_01288, GCA_000527135_01492, GCA_000527135_01494, GCA_000527135_01495, GCA_000527135_01496, GCA_000527135_01626, GCA_000527135_01792, GCA_000527135_01793, GCA_000527135_01795, GCA_000527135_01796, GCA_000527135_01797, GCA_000527135_01798, GCA_000527135_02071, GCA_000527135_02072, GCA_000527135_02190, GCA_000527135_02290, GCA_000527135_02369, GCA_000527135_02371, GCA_000527135_03074, GCA_000527135_03365, GCA_000527135_03366, GCA_000527135_03515
Mixed, incl. N-acetyltransferase activity, and tRNA threonylcarbamoyladenosine modification: GCA_000527135_00619, GCA_000527135_00812, GCA_000527135_00813, GCA_000527135_00814, GCA_000527135_01008, GCA_000527135_01009, GCA_000527135_01287, GCA_000527135_01288, GCA_000527135_02071, GCA_000527135_02072, GCA_000527135_02290, GCA_000527135_02369, GCA_000527135_02371, GCA_000527135_03074, GCA_000527135_03365, GCA_000527135_03366, GCA_000527135_03515
tRNA threonylcarbamoyladenosine modification, and Protein acylation: GCA_000527135_00812, GCA_000527135_00813, GCA_000527135_00814, GCA_000527135_02290, GCA_000527135_03515
Proton-transporting ATP synthase complex, catalytic core F(1): GCA_000527135_02975, GCA_000527135_02976, GCA_000527135_02977, GCA_000527135_02978, GCA_000527135_02979, GCA_000527135_02980
Mixed, incl. Rnk N-terminus, and glucose-6-phosphate isomerase activity: GCA_000527135_00619, GCA_000527135_01008, GCA_000527135_01009, GCA_000527135_01287, GCA_000527135_01288, GCA_000527135_03074
Mixed, incl. Polyamine biosynthesis, and Cellular metabolic compound salvage: GCA_000527135_00421, GCA_000527135_00422, GCA_000527135_00423, GCA_000527135_00577, GCA_000527135_00720, GCA_000527135_01626, GCA_000527135_01792, GCA_000527135_01793, GCA_000527135_01795, GCA_000527135_01796, GCA_000527135_01797, GCA_000527135_01798, GCA_000527135_02190
Spermidine synthase activity, and Purine salvage: GCA_000527135_00421, GCA_000527135_00577, GCA_000527135_00720, GCA_000527135_01626, GCA_000527135_02190
Spermidine biosynthesis, and RNA polymerase: GCA_000527135_01793, GCA_000527135_01795, GCA_000527135_01796, GCA_000527135_01797, GCA_000527135_01798
Mixed, incl. Thiamine diphosphate metabolic process, and PmbA/TldA metallopeptidase domain 1: GCA_000527135_00212, GCA_000527135_00807, GCA_000527135_02253, GCA_000527135_02429, GCA_000527135_02433, GCA_000527135_02603, GCA_000527135_02681, GCA_000527135_02915, GCA_000527135_02916, GCA_000527135_02920, GCA_000527135_03212, GCA_000527135_03213, GCA_000527135_03270, GCA_000527135_03281, GCA_000527135_03282, GCA_000527135_03300, GCA_000527135_03558, GCA_000527135_03559, GCA_000527135_03561, GCA_000527135_03562, GCA_000527135_03563, GCA_000527135_03564, GCA_000527135_03565, GCA_000527135_03566, GCA_000527135_03681, GCA_000527135_03682, GCA_000527135_03683, GCA_000527135_03684, GCA_000527135_03685, GCA_000527135_03686, GCA_000527135_03687, GCA_000527135_03688, GCA_000527135_03690, GCA_000527135_03691
Mixed, incl. Thiamine diphosphate metabolic process, and Ligase activity, forming carbon-sulfur bonds: GCA_000527135_00212, GCA_000527135_00807, GCA_000527135_02253, GCA_000527135_02429, GCA_000527135_02433, GCA_000527135_02681, GCA_000527135_02915, GCA_000527135_02916, GCA_000527135_02920, GCA_000527135_03212, GCA_000527135_03213, GCA_000527135_03270, GCA_000527135_03281, GCA_000527135_03282, GCA_000527135_03300, GCA_000527135_03558, GCA_000527135_03559, GCA_000527135_03561, GCA_000527135_03562, GCA_000527135_03563, GCA_000527135_03564, GCA_000527135_03565, GCA_000527135_03566, GCA_000527135_03686
Thiamine diphosphate metabolic process: GCA_000527135_02681, GCA_000527135_02915, GCA_000527135_02916, GCA_000527135_02920, GCA_000527135_03212, GCA_000527135_03213, GCA_000527135_03270, GCA_000527135_03281, GCA_000527135_03282, GCA_000527135_03300, GCA_000527135_03686
Thiamine diphosphate metabolic process: GCA_000527135_02915, GCA_000527135_02916, GCA_000527135_03212, GCA_000527135_03213, GCA_000527135_03270
Mixed, incl. CoA-ligase activity, and Steroid metabolic process: GCA_000527135_03562, GCA_000527135_03563, GCA_000527135_03564, GCA_000527135_03565, GCA_000527135_03566
Mixed, incl. PmbA/TldA metallopeptidase domain 1, and Nitrilase activity: GCA_000527135_02603, GCA_000527135_03681, GCA_000527135_03682, GCA_000527135_03683, GCA_000527135_03684, GCA_000527135_03685, GCA_000527135_03687, GCA_000527135_03688, GCA_000527135_03690, GCA_000527135_03691
PmbA/TldA metallopeptidase domain 1, and Nitrilase activity: GCA_000527135_02603, GCA_000527135_03684, GCA_000527135_03685, GCA_000527135_03687, GCA_000527135_03688
Potassium ion transport, and Glycerophospholipid metabolism: GCA_000527135_00381, GCA_000527135_00842, GCA_000527135_01040, GCA_000527135_01838, GCA_000527135_01839, GCA_000527135_01931, GCA_000527135_02223, GCA_000527135_02224, GCA_000527135_02225, GCA_000527135_02226, GCA_000527135_02227, GCA_000527135_02228, GCA_000527135_02229, GCA_000527135_02231, GCA_000527135_02232, GCA_000527135_02261, GCA_000527135_02430, GCA_000527135_02431, GCA_000527135_03076, GCA_000527135_03121, GCA_000527135_03122, GCA_000527135_03708, GCA_000527135_03709, GCA_000527135_03710, GCA_000527135_03831
Potassium ion transport, and Cytidylyltransferase family: GCA_000527135_01040, GCA_000527135_01839, GCA_000527135_02223, GCA_000527135_02224, GCA_000527135_02225, GCA_000527135_02226, GCA_000527135_02227, GCA_000527135_02228, GCA_000527135_02229, GCA_000527135_02231, GCA_000527135_02232, GCA_000527135_02261, GCA_000527135_03076, GCA_000527135_03121, GCA_000527135_03122, GCA_000527135_03831
P-type ion transporter activity, and Phosphorelay response regulator activity: GCA_000527135_02227, GCA_000527135_02228, GCA_000527135_02229, GCA_000527135_02231, GCA_000527135_02232
TrkA-N domain, and Chloride transport: GCA_000527135_01040, GCA_000527135_01839, GCA_000527135_02261, GCA_000527135_03076, GCA_000527135_03121, GCA_000527135_03122, GCA_000527135_03831
Translocation, and SRP54-type protein, helical bundle domain: GCA_000527135_00123, GCA_000527135_01779, GCA_000527135_01780, GCA_000527135_01781, GCA_000527135_01821, GCA_000527135_02136, GCA_000527135_02169, GCA_000527135_02579, GCA_000527135_02866, GCA_000527135_03169, GCA_000527135_03492
CDP-alcohol phosphatidyltransferase activity, and Phospholipid metabolism: GCA_000527135_00381, GCA_000527135_00842, GCA_000527135_01838, GCA_000527135_01931, GCA_000527135_02430, GCA_000527135_02431
Protein transport by the Sec complex, and Protein carrier chaperone: GCA_000527135_00123, GCA_000527135_01780, GCA_000527135_01781, GCA_000527135_02136, GCA_000527135_02169, GCA_000527135_02866
Photosynthesis, and Carotenoid biosynthesis: GCA_000527135_00424, GCA_000527135_00425, GCA_000527135_00426, GCA_000527135_00562, GCA_000527135_00696, GCA_000527135_01445, GCA_000527135_02446, GCA_000527135_03637, GCA_000527135_03638, GCA_000527135_03639, GCA_000527135_03640, GCA_000527135_03641, GCA_000527135_03643, GCA_000527135_03644, GCA_000527135_03645, GCA_000527135_03646, GCA_000527135_03647, GCA_000527135_03648, GCA_000527135_03649, GCA_000527135_03650, GCA_000527135_03651, GCA_000527135_03652, GCA_000527135_03653, GCA_000527135_03654, GCA_000527135_03655, GCA_000527135_03657, GCA_000527135_03658, GCA_000527135_03659, GCA_000527135_03660, GCA_000527135_03661, GCA_000527135_03662, GCA_000527135_03663, GCA_000527135_03664, GCA_000527135_03665, GCA_000527135_03666, GCA_000527135_03667, GCA_000527135_03668, GCA_000527135_03669, GCA_000527135_03670, GCA_000527135_03671, GCA_000527135_03672, GCA_000527135_03673, GCA_000527135_03675
Photosynthesis, and Methyltransferase domain: GCA_000527135_03637, GCA_000527135_03638, GCA_000527135_03641, GCA_000527135_03643, GCA_000527135_03644, GCA_000527135_03645, GCA_000527135_03646, GCA_000527135_03647, GCA_000527135_03648, GCA_000527135_03649, GCA_000527135_03650, GCA_000527135_03651, GCA_000527135_03652, GCA_000527135_03653, GCA_000527135_03654, GCA_000527135_03655, GCA_000527135_03657, GCA_000527135_03658, GCA_000527135_03659, GCA_000527135_03660, GCA_000527135_03661, GCA_000527135_03662, GCA_000527135_03663, GCA_000527135_03664, GCA_000527135_03665, GCA_000527135_03666, GCA_000527135_03667, GCA_000527135_03668, GCA_000527135_03669, GCA_000527135_03670, GCA_000527135_03671, GCA_000527135_03672, GCA_000527135_03673, GCA_000527135_03675
Photosynthesis, and Pyridine nucleotide-disulphide oxidoreductase: GCA_000527135_03643, GCA_000527135_03644, GCA_000527135_03645, GCA_000527135_03646, GCA_000527135_03647, GCA_000527135_03648, GCA_000527135_03649, GCA_000527135_03650, GCA_000527135_03651, GCA_000527135_03652, GCA_000527135_03653, GCA_000527135_03654, GCA_000527135_03655, GCA_000527135_03657, GCA_000527135_03658, GCA_000527135_03659, GCA_000527135_03660, GCA_000527135_03661, GCA_000527135_03662, GCA_000527135_03664, GCA_000527135_03666, GCA_000527135_03667, GCA_000527135_03668, GCA_000527135_03669, GCA_000527135_03670, GCA_000527135_03671, GCA_000527135_03672, GCA_000527135_03673, GCA_000527135_03675
Photosynthesis, and Aspartate family amino acid catabolic process: GCA_000527135_03647, GCA_000527135_03648, GCA_000527135_03649, GCA_000527135_03650, GCA_000527135_03651, GCA_000527135_03652, GCA_000527135_03653, GCA_000527135_03654, GCA_000527135_03655, GCA_000527135_03657, GCA_000527135_03658, GCA_000527135_03659, GCA_000527135_03660, GCA_000527135_03661, GCA_000527135_03662, GCA_000527135_03664, GCA_000527135_03666, GCA_000527135_03667, GCA_000527135_03668, GCA_000527135_03671, GCA_000527135_03672, GCA_000527135_03673
Bacteriochlorophyll metabolic process, and Aspartate family amino acid catabolic process: GCA_000527135_03647, GCA_000527135_03648, GCA_000527135_03649, GCA_000527135_03650, GCA_000527135_03657, GCA_000527135_03658, GCA_000527135_03659, GCA_000527135_03660, GCA_000527135_03662, GCA_000527135_03664, GCA_000527135_03666, GCA_000527135_03667, GCA_000527135_03668, GCA_000527135_03671, GCA_000527135_03672, GCA_000527135_03673
Mixed, incl. Rubrerythrin, and Toxin metabolic process: GCA_000527135_03657, GCA_000527135_03658, GCA_000527135_03659, GCA_000527135_03660, GCA_000527135_03662
Bacteriochlorophyll metabolic process, and Aspartate family amino acid catabolic process: GCA_000527135_03647, GCA_000527135_03648, GCA_000527135_03649, GCA_000527135_03650, GCA_000527135_03671, GCA_000527135_03672, GCA_000527135_03673
Vesicle: GCA_000527135_03651, GCA_000527135_03652, GCA_000527135_03653, GCA_000527135_03654, GCA_000527135_03655, GCA_000527135_03661
Mixed, incl. Squalene/phytoene synthase, and Carotenoid biosynthesis: GCA_000527135_00424, GCA_000527135_00425, GCA_000527135_00426, GCA_000527135_00562, GCA_000527135_02446, GCA_000527135_03639, GCA_000527135_03640
Mixed, incl. Ubiquinone metabolic process, and Biotin metabolic process: GCA_000527135_00171, GCA_000527135_00172, GCA_000527135_00428, GCA_000527135_01236, GCA_000527135_01628, GCA_000527135_01726, GCA_000527135_01727, GCA_000527135_01729, GCA_000527135_02175, GCA_000527135_02176, GCA_000527135_02177, GCA_000527135_02178, GCA_000527135_02179, GCA_000527135_02624, GCA_000527135_02692, GCA_000527135_02896, GCA_000527135_02925, GCA_000527135_02932, GCA_000527135_02982, GCA_000527135_02984, GCA_000527135_03142, GCA_000527135_03143, GCA_000527135_03144, GCA_000527135_03145, GCA_000527135_03147, GCA_000527135_03178, GCA_000527135_03288, GCA_000527135_03312, GCA_000527135_03471, GCA_000527135_03472, GCA_000527135_03473, GCA_000527135_03474, GCA_000527135_03475, GCA_000527135_03476, GCA_000527135_03521, GCA_000527135_03522, GCA_000527135_03535, GCA_000527135_03560
Mixed, incl. Ubiquinone metabolic process, and Biotin metabolic process: GCA_000527135_00171, GCA_000527135_00172, GCA_000527135_00428, GCA_000527135_01236, GCA_000527135_01628, GCA_000527135_01726, GCA_000527135_01727, GCA_000527135_01729, GCA_000527135_02175, GCA_000527135_02176, GCA_000527135_02177, GCA_000527135_02178, GCA_000527135_02179, GCA_000527135_02624, GCA_000527135_02692, GCA_000527135_02896, GCA_000527135_02925, GCA_000527135_02932, GCA_000527135_02982, GCA_000527135_02984, GCA_000527135_03142, GCA_000527135_03143, GCA_000527135_03144, GCA_000527135_03145, GCA_000527135_03147, GCA_000527135_03178, GCA_000527135_03288, GCA_000527135_03312, GCA_000527135_03521, GCA_000527135_03522, GCA_000527135_03535, GCA_000527135_03560
Ubiquinone metabolic process, and Biotin metabolic process: GCA_000527135_00428, GCA_000527135_01236, GCA_000527135_01628, GCA_000527135_01726, GCA_000527135_01727, GCA_000527135_01729, GCA_000527135_02175, GCA_000527135_02176, GCA_000527135_02177, GCA_000527135_02178, GCA_000527135_02179, GCA_000527135_02624, GCA_000527135_02692, GCA_000527135_02896, GCA_000527135_02925, GCA_000527135_02932, GCA_000527135_02982, GCA_000527135_02984, GCA_000527135_03142, GCA_000527135_03178, GCA_000527135_03288, GCA_000527135_03312, GCA_000527135_03521, GCA_000527135_03522, GCA_000527135_03535, GCA_000527135_03560
Ubiquinone metabolic process, and Biotin metabolic process: GCA_000527135_00428, GCA_000527135_01236, GCA_000527135_01628, GCA_000527135_01726, GCA_000527135_01727, GCA_000527135_01729, GCA_000527135_02175, GCA_000527135_02176, GCA_000527135_02177, GCA_000527135_02178, GCA_000527135_02179, GCA_000527135_02624, GCA_000527135_02692, GCA_000527135_02925, GCA_000527135_02932, GCA_000527135_02982, GCA_000527135_02984, GCA_000527135_03142, GCA_000527135_03178, GCA_000527135_03312, GCA_000527135_03560
Ubiquinone metabolic process, and Methyltransferase domain: GCA_000527135_00428, GCA_000527135_01236, GCA_000527135_01628, GCA_000527135_01726, GCA_000527135_01727, GCA_000527135_01729, GCA_000527135_02624, GCA_000527135_02692, GCA_000527135_02925, GCA_000527135_02932, GCA_000527135_02982, GCA_000527135_02984, GCA_000527135_03178, GCA_000527135_03312, GCA_000527135_03560
Ubiquinone metabolic process, and Nodulation protein S (NodS): GCA_000527135_00428, GCA_000527135_01628, GCA_000527135_02624, GCA_000527135_02692, GCA_000527135_02932, GCA_000527135_02982, GCA_000527135_02984, GCA_000527135_03178, GCA_000527135_03312, GCA_000527135_03560
Ubiquinone biosynthesis, and Oxidoreductase activity, acting on paired donors, with incorporation or reduction of molecular oxygen, NAD(P)H as one donor, and incorporation of one atom of oxygen: GCA_000527135_01628, GCA_000527135_02984, GCA_000527135_03178, GCA_000527135_03312, GCA_000527135_03560
Mixed, incl. Nodulation protein S (NodS), and FAD dependent oxidoreductase: GCA_000527135_00428, GCA_000527135_02624, GCA_000527135_02692, GCA_000527135_02932, GCA_000527135_02982
Biotin biosynthesis, and Aminotransferase class-III: GCA_000527135_02175, GCA_000527135_02176, GCA_000527135_02177, GCA_000527135_02178, GCA_000527135_02179, GCA_000527135_03142
